Propanoate metabolism - Mandrillus leucophaeus (drill)
KEGG pathway mleu00640
Organism: Mandrillus leucophaeus (drill) (Eukaryotes > Animals > Mammals > Primates)
The steps and any description are KEGG's general ones. This genome's genes are matched to them by orthology.
Class: Metabolism > Carbohydrate metabolism

Propanoyl-CoA metabolism, propanoyl-CoA => succinyl-CoA (module M00741, complete in this genome):
(1) Propanoyl-CoA => (S)-Methylmalonyl-CoA. ATP + Propanoyl-CoA + HCO3- <=> ADP + Orthophosphate + (S)-Methylmalonyl-CoA (R01859, EC 6.4.1.3). Catalysed by propionyl-CoA carboxylase alpha subunit: PCCA (105549313); propionyl-CoA carboxylase beta subunit: PCCB (105553870).
(2) (S)-Methylmalonyl-CoA <=> (R)-Methylmalonyl-CoA. (R)-Methylmalonyl-CoA <=> (S)-Methylmalonyl-CoA (R02765, EC 5.1.99.1). Catalysed by methylmalonyl-CoA/ethylmalonyl-CoA epimerase: MCEE (105540149).
(3) (R)-Methylmalonyl-CoA <=> Succinyl-CoA (R00833, EC 5.4.99.2). Catalysed by methylmalonyl-CoA mutase: MMUT (105552623).

Malonate semialdehyde pathway, propanoyl-CoA => acetyl-CoA (module M00013, partly present):
(1) Propanoyl-CoA <=> Propenoyl-CoA. Electron-transferring flavoprotein + Propanoyl-CoA <=> Reduced electron-transferring flavoprotein + Propenoyl-CoA (R04432, EC 1.3.8.1). Catalysed by butyryl-CoA dehydrogenase: ACADS (105527946). Alternatively: Propanoyl-CoA + Oxygen <=> Propenoyl-CoA + Hydrogen peroxide (R12356, EC 1.3.3.6). Catalysed by acyl-CoA oxidase: ACOX1 (105540940), ACOX3 (105555300).
(2) Propenoyl-CoA <=> 3-Hydroxypropionyl-CoA. 3-Hydroxypropionyl-CoA <=> Propenoyl-CoA + H2O (R03045, EC 4.2.1.17). Catalysed by enoyl-CoA hydratase: ECHS1 (105540295); enoyl-CoA hydratase / 3-hydroxyacyl-CoA dehydrogenase / 3,2-trans-enoyl-CoA isomerase: EHHADH (105541035); enoyl-CoA hydratase / long-chain 3-hydroxyacyl-CoA dehydrogenase: HADHA (105534008).
(3) 3-Hydroxypropionyl-CoA => 3-Hydroxypropanoate. 3-Hydroxypropanoate + CoA <=> 3-Hydroxypropionyl-CoA + H2O (R03158, EC 3.1.2.4). Catalysed by 3-hydroxyisobutyryl-CoA hydrolase: HIBCH (105535224).
(4) 3-Hydroxypropanoate <=> 3-Oxopropanoate. Reaction R01608. No gene is listed for this step.
(5) 3-Oxopropanoate => Acetyl-CoA. 3-Oxopropanoate + CoA + NAD+ <=> Acetyl-CoA + CO2 + NADH + H+ (R00705, EC 1.2.1.18, 1.2.1.27). Catalysed by malonate-semialdehyde dehydrogenase (acetylating) / methylmalonate-semialdehyde dehydrogenase: ALDH6A1 (105540821). Alternatively: 3-Oxopropanoate + CoA + NADP+ <=> Acetyl-CoA + CO2 + NADPH + H+ (R00706, EC 1.2.1.18). Catalysed by malonate-semialdehyde dehydrogenase (acetylating) / methylmalonate-semialdehyde dehydrogenase: ALDH6A1.

Further reactions:
* Propanoyl-CoA <=> Propionyladenylate. Propionyladenylate + CoA <=> AMP + Propanoyl-CoA (R00926, EC 6.2.1.1, 6.2.1.17). Catalysed by acetyl-CoA synthetase: ACSS1 (105530819), ACSS2 (105533851); propionyl-CoA synthetase: ACSS3 (105549750).
* Propionyladenylate <=> Propanoate. ATP + Propanoate <=> Diphosphate + Propionyladenylate (R01354, EC 6.2.1.1, 6.2.1.17). Catalysed by acetyl-CoA synthetase: ACSS1, ACSS2; propionyl-CoA synthetase: ACSS3.
* Thiamin diphosphate + 2-Oxobutanoate => 2-(alpha-Hydroxypropyl)thiamine diphosphate. 2-Oxobutanoate + Thiamin diphosphate <=> 2-(alpha-Hydroxypropyl)thiamine diphosphate + CO2 (R10996, EC 1.2.4.4). Catalysed by 2-oxoisovalerate dehydrogenase E1 component subunit alpha: BCKDHA (105542063); 2-oxoisovalerate dehydrogenase E1 component subunit beta: BCKDHB (105531404).
* 2-(alpha-Hydroxypropyl)thiamine diphosphate + Enzyme N6-(lipoyl)lysine <=> Enzyme N6-(S-propyldihydrolipoyl)lysine + Thiamin diphosphate (R10997, EC 1.2.4.4). Catalysed by 2-oxoisovalerate dehydrogenase E1 component subunit alpha: BCKDHA; 2-oxoisovalerate dehydrogenase E1 component subunit beta: BCKDHB.
* Enzyme N6-(S-propyldihydrolipoyl)lysine => Enzyme N6-(dihydrolipoyl)lysine + Propanoyl-CoA. Propanoyl-CoA + Enzyme N6-(dihydrolipoyl)lysine <=> CoA + Enzyme N6-(S-propyldihydrolipoyl)lysine (R10998, EC 2.3.1.168). Catalysed by 2-oxoisovalerate dehydrogenase E2 component (dihydrolipoyl transacylase): DBT (105548498).
* Enzyme N6-(dihydrolipoyl)lysine => Enzyme N6-(lipoyl)lysine. Enzyme N6-(dihydrolipoyl)lysine + NAD+ <=> Enzyme N6-(lipoyl)lysine + NADH + H+ (R07618, EC 1.8.1.4). Catalysed by dihydrolipoyl dehydrogenase: DLD (105544089).
* beta-Alanine <=> 3-Oxopropanoate. beta-Alanine + 2-Oxoglutarate <=> 3-Oxopropanoate + L-Glutamate (R00908, EC 2.6.1.19). Catalysed by 4-aminobutyrate aminotransferase / (S)-3-amino-2-methylpropionate transaminase: ABAT (105542602).
* Acetyl-CoA => Malonyl-CoA. ATP + Acetyl-CoA + HCO3- <=> ADP + Orthophosphate + Malonyl-CoA (R00742, EC 6.4.1.2). Catalysed by acetyl-CoA carboxylase / biotin carboxylase 2: 105534647; acetyl-CoA carboxylase / biotin carboxylase 1: ACACA (105546896).
* Malonyl-CoA => Acetyl-CoA. Malonyl-CoA <=> Acetyl-CoA + CO2 (R00233, EC 4.1.1.9). Catalysed by malonyl-CoA decarboxylase: MLYCD (105533736).
* (S)-Methylmalonyl-CoA => Propanoyl-CoA. (S)-Methylmalonyl-CoA <=> Propanoyl-CoA + CO2 (R00923, EC 4.1.1.-). Catalysed by ethylmalonyl-CoA/methylmalonyl-CoA decarboxylase: ECHDC1 (105548860).
* (S)-Methylmalonate semialdehyde => Propanoyl-CoA. (S)-Methylmalonate semialdehyde + CoA + NAD+ <=> Propanoyl-CoA + CO2 + NADH + H+ (R00935, EC 1.2.1.27). Catalysed by malonate-semialdehyde dehydrogenase (acetylating) / methylmalonate-semialdehyde dehydrogenase: ALDH6A1.
* Succinate <=> Succinyl-CoA. GTP + Succinate + CoA <=> GDP + Orthophosphate + Succinyl-CoA (R00432, EC 6.2.1.4). Catalysed by succinyl-CoA synthetase alpha subunit: SUCLG1 (105535249); succinyl-CoA synthetase beta subunit: SUCLG2 (105539898), SUCLA2 (105552840).
* 2-Hydroxybutanoic acid <=> 2-Oxobutanoate. 2-Hydroxybutanoic acid + NAD+ <=> 2-Oxobutanoate + NADH + H+ (R01000, EC 1.1.1.27). Catalysed by L-lactate dehydrogenase: 105530691, LDHB (105531869), 105538632, LDHAL6B (105541913), 105544892, 105545075, LDHAL6A (105548741), LDHC (105548742), LDHA (105548773).

Compounds on the reference map, across all species:
Acetyl-CoA; Oxaloacetate; Succinate; Thiamin diphosphate; Malonyl-CoA; Succinyl-CoA; beta-Alanine; Propanoyl-CoA; 2-Oxobutanoate; Glycerone phosphate; Propanoate; (S)-Lactate; 3-Oxopropanoate; (S)-Lactaldehyde; Propanal; Acrylic acid; Methylglyoxal; Propane-1,2-diol; (S)-Methylmalonyl-CoA; Propynoate; Lactoyl-CoA; Propenoyl-CoA; 3-Hydroxypropanoate; (R)-Methylmalonyl-CoA; Methylmalonate; 2-Methylcitrate; beta-Alanyl-CoA; Propanoyl phosphate; (Z)-But-2-ene-1,2,3-tricarboxylate; (2S,3R)-3-Hydroxybutane-1,2,3-tricarboxylate; Hydroxyacetone; 3-Hydroxypropionyl-CoA; Propane-1-ol; Propionyladenylate; 2-Hydroxybutanoic acid; 3-Oxopropionyl-CoA; (S)-Methylmalonate semialdehyde; Enzyme N6-(lipoyl)lysine; Enzyme N6-(dihydrolipoyl)lysine; 2-(alpha-Hydroxypropyl)thiamine diphosphate; Enzyme N6-(S-propyldihydrolipoyl)lysine; 2-Methyl-trans-aconitate

Modules complete in this genome:
* Propanoyl-CoA metabolism, propanoyl-CoA => succinyl-CoA (M00741)

Related pathways:
* Glycolysis / Gluconeogenesis; Citrate cycle (TCA cycle); Glycine, serine and threonine metabolism; Cysteine and methionine metabolism; Valine, leucine and isoleucine degradation; beta-Alanine metabolism; Pyruvate metabolism; Pantothenate and CoA biosynthesis
